Organism: Butyricimonas faecalis H184, genome GCF_003991565.1 (Bacteroidota); 1 of 12 orthologous groups of one pathway present.

- TadD, Flp/Tad pilus assembly pilotin TadD, contains TPR repeats (COG5010): D8S85_RS03900 (WP_127074808.1, 493 aa), D8S85_RS05055 (WP_106479856.1, 1011 aa), D8S85_RS10355 (WP_106480643.1, 216 aa), D8S85_RS10490 (WP_106480661.1, 573 aa), D8S85_RS13015 (WP_106481043.1, 578 aa), D8S85_RS16325 (WP_008860763.1, 493 aa)
Not found in this genome: CpaA (COG4960), CpaB (COG3745), CpaC (COG4964), CpaE (COG4963), CpaF (COG4962), Flp (COG3847), RcpB (COG6008), TadB (COG4965), TadC (COG2064), TadE (COG4961), TadF (COG6007)

Pathway or system: Flp/Tad pili.
